One subsystem of AGORA2 Bifidobacterium longum ERR2230133, a genome-scale metabolic model of Bifidobacterium longum ERR2230133, version 2.01: 18 reactions.

1. Chorismate pyruvate lyase, EC 4.1.3.40
   chorismate → 4-hydroxybenzoate + Pyruvate  (cytosol)

2. Hydroxybenzoate octaprenyltransferase, EC 2.5.1.39
   4-hydroxybenzoate + all-trans-Octaprenyl diphosphate → 3-Octaprenyl-4-hydroxybenzoate + Diphosphate  (cytosol)

3. Octaprenyl-hydroxybenzoate decarboxylase, EC 4.1.1.-
   3-Octaprenyl-4-hydroxybenzoate + H+ → 2-Octaprenylphenol + CO2  (cytosol)

4. 2-Octaprenylphenol hydroxylase (anaerobic)
   2-Octaprenylphenol + 2 ATP + 3 H2O + NAD+ → 2-Octaprenyl-6-hydroxyphenol + 2 ADP + 3 H+ + NADH + 2 phosphate  (cytosol)

5. 2-octaprenyl-6-hydroxyphenol methylase, EC 2.1.1.222, 2.1.1.64
   2-Octaprenyl-6-hydroxyphenol + S-Adenosyl-L-methionine → 2-Octaprenyl-6-methoxyphenol + S-Adenosyl-L-homocysteine + H+  (cytosol)

6. 2-octaprenyl-6-methoxyphenol hydroxylase (anaerobic), EC 1.14.13.-
   2-Octaprenyl-6-methoxyphenol + 2 ATP + 3 H2O + NAD+ → 2-Octaprenyl-6-methoxy-1,4-benzoquinol + 2 ADP + 3 H+ + NADH + 2 phosphate  (cytosol)

7. 2-Octaprenyl-6-methoxy-benzoquinol methylase, EC 2.1.1.201
   2-Octaprenyl-6-methoxy-1,4-benzoquinol + S-Adenosyl-L-methionine → 2-Octaprenyl-3-methyl-6-methoxy- 1,4-benzoquinol + S-Adenosyl-L-homocysteine + H+  (cytosol)

8. 2-Octaprenyl-3-methyl-6-methoxy-1,4-benzoquinol hydroxylase (anaerobic), EC 1.14.13.-
   2-Octaprenyl-3-methyl-6-methoxy- 1,4-benzoquinol + 2 ATP + 3 H2O + NAD+ → 2-Octaprenyl-3-methyl-5-hydroxy-6-methoxy-1,4-benzoquinol + 2 ADP + 3 H+ + NADH + 2 phosphate  (cytosol)

9. 3-Dimethylubiquinonol 3-methyltransferase, EC 2.1.1.64
   2-Octaprenyl-3-methyl-5-hydroxy-6-methoxy-1,4-benzoquinol + S-Adenosyl-L-methionine → S-Adenosyl-L-homocysteine + H+ + Ubiquinol-8  (cytosol)

10. S-adenosylmethione:2-demthylmenaquinone methyltransferase (menaquinone 7), reversed, EC 2.1.1.163
   S-Adenosyl-L-homocysteine + H+ + Menaquinone 7 → 2-Demethylmenaquinone 7 + S-Adenosyl-L-methionine  (cytosol)

11. 1,4-dihydroxy-2-naphthoate polyprenyltransferase, EC 2.5.1.74
   2-Demethylmenaquinone 7 + CO2 + NADH + Diphosphate → 1,4-Dihydroxy-2-naphthoate + all-trans-Heptaprenyl diphosphate + NAD+  (cytosol)

12. 1,4-dihydroxy-2-naphthoate octaprenyltransferase, EC 2.5.1.74
   1,4-Dihydroxy-2-naphthoate + H+ + all-trans-Octaprenyl diphosphate → 2-Demethylmenaquinol 8 + CO2 + Diphosphate  (cytosol)

13. S-adenosylmethione:2-demthylmenaquinole methyltransferase (menaquinone 8), EC 2.1.1.163
   2-Demethylmenaquinol 8 + S-Adenosyl-L-methionine → S-Adenosyl-L-homocysteine + H+ + Menaquinol 8  (cytosol)

14. 2 succinyl 6 hydroxy 2 4 cyclohexadiene 1 carboxylate synthase, EC 4.2.99.20, 2.2.1.9
   2-Oxoglutarate + H+ + Isochorismate ⇌ 2-Succinyl-6-hydroxy-2,4-cyclohexadiene-1-carboxylate + CO2 + Pyruvate  (cytosol)

15. O-succinylbenzoate-CoA synthase, EC 4.2.1.-
   2-Succinyl-6-hydroxy-2,4-cyclohexadiene-1-carboxylate → H2O + o-Succinylbenzoate  (cytosol)

16. o-succinylbenzoate-CoA ligase, EC 6.2.1.26
   ATP + CoA + o-Succinylbenzoate → AMP + Diphosphate + O-Succinylbenzoyl-CoA  (cytosol)

17. naphthoate synthase, EC 4.1.3.36
   O-Succinylbenzoyl-CoA → CoA + 1,4-Dihydroxy-2-naphthoate  (cytosol)

18. isochorismate synthase, EC 5.4.99.6
   chorismate ⇌ Isochorismate  (cytosol)

Subsystem: Ubiquinone and other terpenoid-quinone biosynthesis